A KEGG organism pathway
Organism: Geosporobacter ferrireducens (Prokaryotes > Bacteria > Clostridia > Geosporobacter)
The steps and any description are KEGG's general ones. This genome's genes are matched to them by orthology.

[Genes]
- Gferi_23380: hypothetical protein [K03072]
- Gferi_26645: protein-export membrane protein SecD [K03072]
- Gferi_26650: protein-export membrane protein SecF [K03074]
- Gferi_17310: preprotein translocase subunit SecE [K03073]
- Gferi_24470: preprotein translocase subunit SecG [K03075]
- Gferi_17490: preprotein translocase subunit SecY [K03076]
- Gferi_26620: preprotein translocase subunit YajC [K03210]
- Gferi_02030: hypothetical protein [K03217]
- Gferi_03565: hypothetical protein [K03217]
- Gferi_13280: sporulation protein [K03217]
- Gferi_10670: preprotein translocase subunit SecA [K03070; EC 7.4.2.8]
- Gferi_01535: signal recognition particle-docking protein FtsY [K03110]
- Gferi_01525: signal recognition particle protein [K03106; EC 3.6.5.4]
- Gferi_20115: twin arginine-targeting protein translocase TatC [K03118]

This pathway is Bacterial secretion system - Geosporobacter ferrireducens.
KEGG pathway gfe03070
Class: Environmental Information Processing > Membrane transport
